Phenylacetate degradation in Nocardiopsis algeriensis

Class: Aromatic compound metabolism. Proteins placed by automatic annotation (unreviewed entries).

Member: phenylacetate--CoA ligase (EC 6.2.1.30). Genes: FHS13_002054 (A0A841IN64)
  2-phenylacetate + ATP + CoA = phenylacetyl-CoA + AMP + diphosphate [RHEA:20956]
